# Amino sugar and nucleotide sugar metabolism - Isoptericola dokdonensis
KEGG pathway ido00520
Organism: Isoptericola dokdonensis (Prokaryotes > Bacteria > Actinomycetota > Isoptericola)
Derived from the reference map by orthology, which does not show that the pathway is active here.
Class: Metabolism > Carbohydrate metabolism

## UDP-MurNAc biosynthesis, Fru-6P => UDP-MurNAc (module M00995, complete in this genome)
(1) D-Fructose 6-phosphate => D-Glucosamine 6-phosphate. L-Glutamine + D-Fructose 6-phosphate <=> L-Glutamate + D-Glucosamine 6-phosphate (R00768, EC 2.6.1.16). Catalysed by glutamine---fructose-6-phosphate transaminase (isomerizing): glmS (I598_1598).
(2) D-Glucosamine 6-phosphate <=> alpha-D-Glucosamine 1-phosphate. alpha-D-Glucosamine 1-phosphate <=> D-Glucosamine 6-phosphate (R02060, EC 5.4.2.10). Catalysed by phosphoglucosamine mutase: glmM (I598_1602).
(3) alpha-D-Glucosamine 1-phosphate => N-Acetyl-alpha-D-glucosamine 1-phosphate. Acetyl-CoA + alpha-D-Glucosamine 1-phosphate <=> CoA + N-Acetyl-alpha-D-glucosamine 1-phosphate (R05332, EC 2.3.1.157). Catalysed by bifunctional UDP-N-acetylglucosamine pyrophosphorylase / glucosamine-1-phosphate N-acetyltransferase: glmU (I598_3188).
(4) N-Acetyl-alpha-D-glucosamine 1-phosphate => UDP-N-acetyl-alpha-D-glucosamine. UTP + N-Acetyl-alpha-D-glucosamine 1-phosphate <=> Diphosphate + UDP-N-acetyl-alpha-D-glucosamine (R00416, EC 2.7.7.23). Catalysed by bifunctional UDP-N-acetylglucosamine pyrophosphorylase / glucosamine-1-phosphate N-acetyltransferase: glmU.
(5) UDP-N-acetyl-alpha-D-glucosamine => UDP-N-acetyl-3-(1-carboxyvinyl)-D-glucosamine. Phosphoenolpyruvate + UDP-N-acetyl-alpha-D-glucosamine <=> UDP-N-acetyl-3-(1-carboxyvinyl)-D-glucosamine + Orthophosphate (R00660, EC 2.5.1.7). Catalysed by UDP-N-acetylglucosamine 1-carboxyvinyltransferase: murAA (I598_0120).
(6) UDP-N-acetyl-3-(1-carboxyvinyl)-D-glucosamine => UDP-N-acetylmuramate. UDP-N-acetylmuramate + NAD+ <=> UDP-N-acetyl-3-(1-carboxyvinyl)-D-glucosamine + NADH + H+ (R03191, EC 1.3.1.98). Catalysed by UDP-N-acetylmuramate dehydrogenase: murB (I598_1662). Alternatively: UDP-N-acetylmuramate + NADP+ <=> UDP-N-acetyl-3-(1-carboxyvinyl)-D-glucosamine + NADPH + H+ (R03192, EC 1.3.1.98). Catalysed by UDP-N-acetylmuramate dehydrogenase: murB.

## UDP-Glc biosynthesis, Glc => UDP-Glc (module M00549, complete in this genome)
(1) alpha-D-Glucose => alpha-D-Glucose 6-phosphate. ATP + alpha-D-Glucose <=> ADP + alpha-D-Glucose 6-phosphate (R01786, EC 2.7.1.2). Catalysed by glucokinase: glkA (I598_0389), nanK (I598_1258). Alternatively: Polyphosphate + alpha-D-Glucose <=> Polyphosphate + alpha-D-Glucose 6-phosphate (R02189, EC 2.7.1.63). Catalysed by polyphosphate glucokinase: ppgK_1 (I598_0334), ppgK_2 (I598_1607).
(2) alpha-D-Glucose 6-phosphate <=> D-Glucose 1-phosphate. D-Glucose 1-phosphate <=> alpha-D-Glucose 6-phosphate (R00959, EC 5.4.2.2). Catalysed by phosphoglucomutase: pgm (I598_2191).
(3) D-Glucose 1-phosphate <=> UDP-glucose. UTP + D-Glucose 1-phosphate <=> Diphosphate + UDP-glucose (R00289, EC 2.7.7.9). Catalysed by UTP--glucose-1-phosphate uridylyltransferase: I598_0662.

## GDP-Man biosynthesis, Fru-6P => GDP-Man (module M01000, complete in this genome)
(1) D-Fructose 6-phosphate <=> D-Mannose 6-phosphate. D-Mannose 6-phosphate <=> D-Fructose 6-phosphate (R00772, EC 5.3.1.8). Catalysed by mannose-6-phosphate isomerase: manA_2 (I598_3329).
(2) D-Mannose 6-phosphate <=> D-Mannose 1-phosphate (R01818, EC 5.4.2.8). Catalysed by phosphomannomutase: I598_1314, algC (I598_3320).
(3) D-Mannose 1-phosphate <=> GDP-mannose. GTP + D-Mannose 1-phosphate <=> Diphosphate + GDP-mannose (R00885, EC 2.7.7.13). Catalysed by mannose-1-phosphate guanylyltransferase: algA (I598_1329).

## UDP-Galf biosynthesis, UDP-Glc => UDP-Galf (module M01004, complete in this genome)
(1) UDP-glucose <=> UDP-alpha-D-galactose (R00291, EC 5.1.3.2). Catalysed by UDP-glucose 4-epimerase: galE_1 (I598_0639), I598_0789, fcf1 (I598_2109), galE_3 (I598_2241), I598_2987.
(2) UDP-alpha-D-galactose <=> UDP-alpha-D-galactofuranose (R00505, EC 5.4.99.9). Catalysed by UDP-galactopyranose mutase: glf (I598_3328).

## Further reactions
- UDP-glucose => UDP-glucuronate. UDP-glucose + H2O + 2 NAD+ <=> UDP-glucuronate + 2 NADH + 2 H+ (R00286, EC 1.1.1.22). Catalysed by UDPglucose 6-dehydrogenase: tuaD (I598_3313).
- alpha-D-Galactose => alpha-D-Galactose 1-phosphate. ATP + alpha-D-Galactose <=> ADP + alpha-D-Galactose 1-phosphate (R01092, EC 2.7.1.6). Catalysed by galactokinase: galK_2 (I598_1442).
- D-Glucosamine 6-phosphate => D-Fructose 6-phosphate. D-Glucosamine 6-phosphate + H2O <=> D-Fructose 6-phosphate + Ammonia (R00765, EC 3.5.99.6). Catalysed by glucosamine-6-phosphate deaminase: nagB (I598_1256).
- Chitin => N-Acetyl-D-glucosamine. Chitin + H2O <=> N-Acetyl-D-glucosamine + Chitin (R01206, EC 3.2.1.14). Catalysed by chitinase: chiD (I598_0693), chiC (I598_2863), endo_I (I598_2982), chtA (I598_2983).
- N-Acetyl-D-glucosamine 6-phosphate => D-Glucosamine 6-phosphate. N-Acetyl-D-glucosamine 6-phosphate + H2O <=> D-Glucosamine 6-phosphate + Acetate (R02059, EC 3.5.1.25). Catalysed by N-acetylglucosamine-6-phosphate deacetylase: nagA (I598_3434).
- N-Acetyl-D-glucosamine => N-Acetyl-D-glucosamine 6-phosphate. Protein N(pi)-phospho-L-histidine + N-Acetyl-D-glucosamine <=> Protein histidine + N-Acetyl-D-glucosamine 6-phosphate (R05199, EC 2.7.1.193). Catalysed by sugar PTS system EIIA component: crr (I598_2154).
- Chitin => Chitobiose. Chitin + H2O <=> Chitobiose + Chitin (R02334, EC 3.2.1.14). Catalysed by chitinase: chiD, chiC, endo_I, chtA.
- Chitobiose => N-Acetyl-D-glucosamine. Chitobiose + H2O <=> 2 N-Acetyl-D-glucosamine (R00022, EC 3.2.1.52). Catalysed by hexosaminidase: exo_I (I598_1267), I598_3165.
- N-Acetylmuramate => N-Acetylmuramic acid 6-phosphate. N-Acetylmuramate + Protein N(pi)-phospho-L-histidine <=> N-Acetylmuramic acid 6-phosphate + Protein histidine (R08559, EC 2.7.1.192). Catalysed by sugar PTS system EIIA component: crr.
- alpha-D-Glucose 6-phosphate <=> beta-D-Fructose 6-phosphate (R02740, EC 5.3.1.9). Catalysed by glucose-6-phosphate isomerase: pgi (I598_2810).
- alpha-D-Glucose 6-phosphate <=> D-Fructose 6-phosphate (R13199, EC 5.3.1.9). Catalysed by glucose-6-phosphate isomerase: pgi.
- D-Glucose 1-phosphate <=> ADP-glucose. ATP + D-Glucose 1-phosphate <=> Diphosphate + ADP-glucose (R00948, EC 2.7.7.27). Catalysed by glucose-1-phosphate adenylyltransferase: glgC (I598_0855).
- D-Glucose 1-phosphate => dTDP-glucose. dTTP + D-Glucose 1-phosphate <=> Diphosphate + dTDP-glucose (R02328, EC 2.7.7.24). Catalysed by glucose-1-phosphate thymidylyltransferase: rmlA (I598_3095).
- 1,4-beta-D-Xylan => D-Xylose. D-Xylose + 1,4-beta-D-Xylan <=> 1,4-beta-D-Xylan + H2O (R01433, EC 3.2.1.37). Catalysed by xylan 1,4-beta-xylosidase: xynB_1 (I598_1840).
- UDP-L-arabinose <=> UDP-L-arabinofuranose (R09009, EC 5.4.99.9). Catalysed by UDP-galactopyranose mutase: glf.
- Arabinan => L-Arabinose. Arabinan + H2O <=> Arabinan + L-Arabinose (R01762, EC 3.2.1.55). Catalysed by alpha-L-arabinofuranosidase: abfA (I598_1460), abf2 (I598_2575).
- D-Fructose => D-Fructose 6-phosphate. ATP + D-Fructose <=> ADP + D-Fructose 6-phosphate (R00760, EC 2.7.1.4). Catalysed by fructokinase: kdgK_1 (I598_1382).
- D-Glucose => alpha-D-Glucose 6-phosphate. Protein N(pi)-phospho-L-histidine + D-Glucose <=> Protein histidine + alpha-D-Glucose 6-phosphate (R02738, EC 2.7.1.199). Catalysed by sugar PTS system EIIA component: crr.

## Compounds on the reference map, across all species
UDP-glucose; D-Glucose; UDP-N-acetyl-alpha-D-glucosamine; UDP-alpha-D-galactose; D-Fructose 6-phosphate; D-Fructose; GDP-mannose; D-Glucose 1-phosphate; CMP-N-acetylneuraminate; N-Acetyl-D-glucosamine; D-Mannose; UDP-glucuronate; D-Xylose; UDP-D-xylose; D-Glucuronate; UDP-N-acetyl-D-galactosamine; D-Arabinose; L-Arabinose; alpha-D-Glucose; N-Acetylneuraminate; D-Mannose 6-phosphate; GDP-L-fucose; D-Glucosamine; D-Galacturonate; D-Glucosamine 6-phosphate; N-Acetyl-D-glucosamine 6-phosphate; GDP-glucose; alpha-D-Galactose 1-phosphate; Chitin; ADP-glucose; CDP-glucose; UDP-D-galacturonate; D-Mannose 1-phosphate; N-Acetyl-D-mannosamine; alpha-D-Glucose 6-phosphate; Pectin; Chitosan; UDP-L-arabinose; GDP-D-mannuronate; alpha-D-Galactose; Ferricytochrome b5; Ferrocytochrome b5; L-Fucose; UDP-N-acetylmuramate; N-Acetyl-D-galactosamine; UDP-N-acetyl-D-mannosamine; CDP-4-dehydro-6-deoxy-D-glucose; GDP-4-dehydro-6-deoxy-D-mannose; UDP-apiose; Chitobiose; CDP-abequose; UDP-L-rhamnose; GDP-L-galactose; 1,4-beta-D-Xylan; Arabinan; N-Acetylmuramate; GDP-6-deoxy-D-talose; L-Fucose 1-phosphate; GDP-6-deoxy-D-mannose; N-Glycoloyl-neuraminate; CDP-3,6-dideoxy-D-glucose; CDP-3,6-dideoxy-D-mannose; CMP-N-glycoloylneuraminate; UDP-alpha-D-galactofuranose; beta-L-Arabinose 1-phosphate; 1-Phospho-alpha-D-galacturonate; UDP-4-dehydro-6-deoxy-D-glucose; N-Acetyl-D-mannosamine 6-phosphate; CDP-4-dehydro-3,6-dideoxy-D-glucose; N-Acetyl-alpha-D-glucosamine 1-phosphate; UDP-N-acetyl-2-amino-2-deoxy-D-glucuronate; UDP-2-acetamido-4-dehydro-2,6-dideoxyglucose; UDP-2-acetamido-4-amino-2,4,6-trideoxy-alpha-D-glucose; UDP-N-acetyl-3-(1-carboxyvinyl)-D-glucosamine; D-Glucuronate 1-phosphate; D-Glucosaminide; alpha-D-Glucosamine 1-phosphate; UDP-N-acetyl-D-mannosaminouronate; N-Acetylneuraminate 9-phosphate; D-Galactosamine 6-phosphate; UDP-6-sulfoquinovose; UDP-N-acetyl-D-galactosaminuronic acid; GDP-L-gulose; UDP-L-Ara4N; UDP-L-Ara4FN; UDP-L-Ara4O; Undecaprenyl phosphate alpha-L-Ara4FN; Undecaprenyl phosphate alpha-L-Ara4N; alpha-D-Arabinopyranose 1-phosphate; N-Acetylmuramic acid 6-phosphate; GDP-D-arabinopyranose; CDP-4-dehydro-3,6-dideoxy-D-glucose epimer; CDP-ascarylose; UDP-4-keto-rhamnose; N-Acetyl-alpha-D-galactosamine 1-phosphate; UDP-L-arabinofuranose; UDP-2,3-diacetamido-2,3-dideoxy-alpha-D-glucuronate; UDP-2,3-diacetamido-2,3-dideoxy-alpha-D-mannuronate; 1,6-Anhydro-N-acetyl-beta-muramate; UDP-2-acetamido-2,6-dideoxy-beta-L-arabino-hexos-4-ulose; UDP-4-amino-4,6-dideoxy-N-acetyl-beta-L-altrosamine; UDP-2,4-bis(acetamido)-2,4,6-trideoxy-beta-L-altropyranose; 2,4-Bis(acetamido)-2,4,6-trideoxy-beta-L-altropyranose; Pseudaminic acid; CMP-pseudaminic acid; UDP-N,N'-diacetylbacillosamine; UDP-2-acetamido-3-amino-2,3-dideoxy-alpha-D-glucuronate; UDP-2-acetamido-2-deoxy-alpha-D-ribo-hex-3-uluronate; N,N'-Diacetyllegionaminate; CMP-N,N'-diacetyllegionaminate; 2,4-Diacetamido-2,4,6-trideoxy-D-mannopyranose; GDP-4-amino-4,6-dideoxy-alpha-D-mannose; GDP-4-acetamido-4,6-dideoxy-alpha-D-mannose; 3-Deoxy-D-glycero-D-galacto-non-2-ulopyranosonate; N-Acetylmuramic acid alpha-1-phosphate; 3-Deoxy-D-glycero-D-galacto-non-2-ulopyranosonate 9-phosphate; CMP-3-deoxy-D-glycero-D-galacto-non-2-ulopyranosonate; alpha-D-Galactosamine 1-phosphate

## Modules complete in this genome
- UDP-Glc biosynthesis, Glc => UDP-Glc (M00549)
- UDP-GlcNAc biosynthesis, prokaryotes, Fru-6P => UDP-GlcNAc (M00909)
- UDP-MurNAc biosynthesis, Fru-6P => UDP-MurNAc (M00995)
- UDP-Galf biosynthesis, UDP-Glc => UDP-Galf (M01004)
- GDP-Man biosynthesis, Fru-6P => GDP-Man (M01000)

## Related pathways
- Glycolysis / Gluconeogenesis; Pentose and glucuronate interconversions; Fructose and mannose metabolism; Galactose metabolism; Ascorbate and aldarate metabolism; Starch and sucrose metabolism; Polyketide sugar unit biosynthesis; Acarbose and validamycin biosynthesis; Peptidoglycan biosynthesis
